EMBL GEMs Desulfacinum infernum DSM 9756: Aromatic Compound degradation
Organism: Desulfacinum infernum DSM 9756
14 reactions and 7 genes.
The model file names no subsystems; reactions are grouped by the subsystem or pathway that their identifiers have in BiGG, VMH, KEGG or MetaCyc, so a group may be only a fragment of its pathway.

1. 3-hydroxypimeloyl-CoA dehydrogenase, EC 1.1.1.35
   NAD+ + 3-Hydroxypimelyl-CoA ⇌ H+ + NADH + 3-Oxopimeloyl-CoA  (cytosol)
   Genes: WP_073035811.1 or WP_073041038.1

2. Oxopimelylcoa:glutarylcoa acyltransferase, EC 2.3.1.16
   CoA + 3-Oxopimeloyl-CoA ⇌ Acetyl-CoA + 5 H+ + Glutaryl-CoA  (cytosol)
   Genes: WP_073041860.1

3. Benzoylsuccinyl-CoA thiolase
   CoA + 4 H+ + O-Succinylbenzoyl-CoA ⇌ Succinyl-CoA + Benzoyl-CoA  (cytosol)

4. BenzoylCoA reductase (Ech associated, periplasm) 6 protons
   6 H+ [periplasm] + Benzoyl-CoA [cytosol] + Ferredoxin (reduced form 4:2) [cytosol] ⇌ 4 H+ [cytosol] + Cyclohexa-1,5-dienecarbonyl-CoA [cytosol] + Ferredoxin (oxidized form 4:2) [cytosol]

5. Cyclohexa-1,5-dienecarbonyl-CoA hydro-lyase, EC 4.2.1.100
   H2O + Cyclohexa-1,5-dienecarbonyl-CoA ⇌ 6-Hydroxycyclohex-1-ene-1-carboxyl-CoA  (cytosol)

6. 6-hydroxycyclohex-1-ene-1-carbonyl CoA dehydrogenase, EC 1.1.1.368
   NAD+ + 6-Hydroxycyclohex-1-ene-1-carboxyl-CoA ⇌ 5 H+ + NADH + 6-oxocyclohex-1-ene-1-carboxyl-CoA  (cytosol)

7. Succinyl:benzoate CoA transferase
   4 H+ + Succinyl-CoA + Benzoate ⇌ Succinate + Benzoyl-CoA  (cytosol)
   Genes: WP_073038526.1

8. Succinyl:4-hydroxybenzoate CoA transferase
   4-Hydroxybenzoate + Succinyl-CoA ⇌ Succinate + 4 hydroxybenoyl CoA  (cytosol)
   Genes: WP_073038526.1

9. Benzyl alcohol dehydrogenase, EC 1.1.1.90
   NAD+ + Benzyl alcohol ⇌ H+ + NADH + Benzaldehyde  (cytosol)
   Genes: WP_073040991.1

10. Benzaldehyde dehydrogenase, EC 1.2.1.29
   H2O + NAD+ + Benzaldehyde → 2 H+ + NADH + Benzoate  (cytosol)
   Genes: WP_073037816.1

11. Benzoate CoA ligase, EC 6.2.1.25
   ATP + CoA + 4 H+ + Benzoate → AMP + Diphosphate + Benzoyl-CoA  (cytosol)
   Genes: WP_073038467.1

12. 6-oxo-cyclohex-1-ene-carbonyl-CoA hydrolase, EC 3.7.1.21
   3-Hydroxypimelyl-CoA → 4 H+ + 2 H2O + 6-oxocyclohex-1-ene-1-carboxyl-CoA  (cytosol)

13. VNDH 2, EC 1.2.1.64
   H2O + NAD+ + 4-Hydroxybenzaldehyde → 4-Hydroxybenzoate + 2 H+ + NADH  (cytosol)
   Genes: WP_073037816.1

14. 4-hydroxybenzoate--coenzyme A ligase, EC 6.2.1.27
   4-Hydroxybenzoate + ATP + CoA → AMP + Diphosphate + 4 hydroxybenoyl CoA  (cytosol)
   Genes: WP_073038467.1

Genes: WP_073035811.1, WP_073041038.1, WP_073038467.1, WP_073040991.1, WP_073037816.1, WP_073041860.1, WP_073038526.1